# Fatty Acid Elongation (Saturated) (SMP0397306)

Organism: Methylococcus capsulatus
Category: Metabolite Pathway / Metabolic
Propagated by homology from SMP0000819

## Summary
The fatty acid elongation pathway shows an elongation cycle of an acyl-ACP chain by adding two carbons. Acetoacetyl-acp is produced from interaction of 3-oxoacyl-acp synthase 3 with malonyl-acp and Acetyl-CoA, and then Acetoacetyl-acp produce a 3-oxoacyl acp spontaneously. 3-oxoacyl acp will undergo the cycles of the elongation. The first step is converting the oxoacyl acp into a (3R) 3-hydroxyacyl(acp) through a 3-oxoacyl[acp] reductase.This second step converts the hydroxyacyl into a trans 2 enoyl acp through a protein complex conformed of a hydroxomyristoyl dehydratase and a hydroxydecanoyl dehydratase. The third step can be reached through two different reactions with a enoyl-acp reductase, involving NADPH or NADH. This leads to the production of a 2,3,4-saturated fatty acyl acp. For the final step the 2,3,4 fatty acyl acp is turned into a oxoacyl acp through a 3-oxoacyl acp synthase protein complex. The products of multiple of the elongation cycle are phospholipids, lipoproteins (saturated fatty acids), lauric and other fatty acid-containing compounds.

## Compounds and other labels in the diagram
(3R)-3-Hydroxyacyl-[acyl-carrier protein] ; 2,3,4-saturated fatty acyl-[acp] ; 3-Oxoacyl-[acyl-carrier protein]; acetoacetyl-[acp]; Acetyl-CoA; Adenosine diphosphate; Adenosine triphosphate; a holo-[acyl-carrier protein]; a malonyl-[acp]; Carbon dioxide; Coenzyme A; Fatty acid; Hydrogen carbonate; Hydrogen Ion; Malonyl-CoA; NAD; NADH; NADP; NADPH; Phosphate; trans-2-enoyl-[acyl-carrier protein]; Water